A KEGG organism pathway
Organism: Kocuria marina subsp. indica (Prokaryotes > Bacteria > Actinomycetota > Kocuria)
Genes are placed on KEGG's reference pathway by orthology. The organism may not use every step.
Only part of this genome's gene assignments is listed here.

Reaction sequence 1 (genes listed for only part of it)
1) Glycine + NAD+ => ADP-5-ethyl-4-methylthiazole-2-carboxylate. Reaction R12026.
2) ADP-5-ethyl-4-methylthiazole-2-carboxylate => 2-(2-Carboxy-4-methylthiazol-5-yl)ethyl phosphate. Reaction R10711.
3) New starting compound: Aminoimidazole ribotide => 4-Amino-2-methyl-5-(phosphooxymethyl)pyrimidine. Reaction R03472.
4) 4-Amino-2-methyl-5-(phosphooxymethyl)pyrimidine => 4-Amino-5-hydroxymethyl-2-methylpyrimidine diphosphate. ATP + 4-Amino-2-methyl-5-(phosphooxymethyl)pyrimidine <=> ADP + 4-Amino-5-hydroxymethyl-2-methylpyrimidine diphosphate (R04509, EC 2.7.4.7). Catalysed by hydroxymethylpyrimidine/phosphomethylpyrimidine kinase: KocCE7_05740.
5) 4-Amino-5-hydroxymethyl-2-methylpyrimidine diphosphate + 2-(2-Carboxy-4-methylthiazol-5-yl)ethyl phosphate => Thiamin monophosphate. 4-Amino-5-hydroxymethyl-2-methylpyrimidine diphosphate + 2-(2-Carboxy-4-methylthiazol-5-yl)ethyl phosphate <=> Thiamin monophosphate + Diphosphate + CO2 (R10712, EC 2.5.1.3). Catalysed by thiamine-phosphate pyrophosphorylase: KocCE7_02135.
6) Thiamin monophosphate => Thiamin diphosphate. ATP + Thiamin monophosphate <=> ADP + Thiamin diphosphate (R00617, EC 2.7.4.16). Catalysed by thiamine-monophosphate kinase: thiL (KocCE7_05200).

Reaction sequence 2 (genes listed for only part of it)
1) 5-(2-Hydroxyethyl)-4-methylthiazole => 4-Methyl-5-(2-phosphooxyethyl)thiazole. Reaction R04448.
2) New starting compound: 4-Amino-5-hydroxymethyl-2-methylpyrimidine => 4-Amino-2-methyl-5-(phosphooxymethyl)pyrimidine. ATP + 4-Amino-5-hydroxymethyl-2-methylpyrimidine <=> ADP + 4-Amino-2-methyl-5-(phosphooxymethyl)pyrimidine (R03471, EC 2.7.1.49). Catalysed by hydroxymethylpyrimidine/phosphomethylpyrimidine kinase: KocCE7_05740.
3) 4-Amino-2-methyl-5-(phosphooxymethyl)pyrimidine => 4-Amino-5-hydroxymethyl-2-methylpyrimidine diphosphate. Reaction R04509 (KocCE7_05740), as in step 4 of reaction sequence 1.
4) 4-Amino-5-hydroxymethyl-2-methylpyrimidine diphosphate + 4-Methyl-5-(2-phosphooxyethyl)thiazole => Thiamin monophosphate. 4-Amino-5-hydroxymethyl-2-methylpyrimidine diphosphate + 4-Methyl-5-(2-phosphooxyethyl)thiazole <=> Diphosphate + Thiamin monophosphate (R03223, EC 2.5.1.3). Catalysed by thiamine-phosphate pyrophosphorylase: KocCE7_02135.

Further reactions
- 1-Deoxy-D-xylulose 5-phosphate + Iminoglycine + Thiocarboxy-[sulfur-carrier protein] => 2-[(2R,5Z)-2-Carboxy-4-methylthiazol-5(2H)-ylidene]ethyl phosphate. 1-Deoxy-D-xylulose 5-phosphate + Iminoglycine + Thiocarboxy-[sulfur-carrier protein] <=> 2-[(2R,5Z)-2-Carboxy-4-methylthiazol-5(2H)-ylidene]ethyl phosphate + Sulfur-carrier protein + 2 H2O (R10247, EC 2.8.1.10). Catalysed by thiazole synthase: KocCE7_02120.
- Thiamin monophosphate => Thiamine. Thiamin monophosphate + H2O <=> Thiamine + Orthophosphate (R02135, EC 3.1.3.100). Catalysed by ribosome biogenesis GTPase / thiamine phosphate phosphatase: rsgA (KocCE7_04685).
- Thiamin diphosphate => Thiamin monophosphate. Thiamin diphosphate + H2O <=> Thiamin monophosphate + Orthophosphate (R00615, EC 3.6.1.-). Catalysed by ribosome biogenesis GTPase / thiamine phosphate phosphatase: rsgA.
- Thiamin diphosphate => Thiamin triphosphate. Thiamin diphosphate + ADP <=> Thiamin triphosphate + AMP (R11319, EC 2.7.4.3). Catalysed by adenylate kinase: KocCE7_03265.
- D-Glyceraldehyde 3-phosphate + Pyruvate => 1-Deoxy-D-xylulose 5-phosphate. Pyruvate + D-Glyceraldehyde 3-phosphate <=> 1-Deoxy-D-xylulose 5-phosphate + CO2 (R05636, EC 2.2.1.7). Catalysed by 1-deoxy-D-xylulose-5-phosphate synthase: dxs (KocCE7_07430).
- [Enzyme]-cysteine + L-Cysteine => [Enzyme]-S-sulfanylcysteine. [Enzyme]-cysteine + L-Cysteine <=> [Enzyme]-S-sulfanylcysteine + L-Alanine (R07460, EC 2.8.1.7). Catalysed by cysteine desulfurase: KocCE7_00220, KocCE7_04465.

The pathway described above: Thiamine metabolism - Kocuria marina subsp. indica
KEGG pathway kii00730
Class: Metabolism > Metabolism of cofactors and vitamins
